MapMan bin: Coenzyme metabolism > molybdenum cofactor biosynthesis > molybdenum ion insertion > bifunctional molybdopterin adenylyltransferase and molybdenumtransferase (CNX1)
Species: Citrus clementina
Database: MapMan bin assignment (PLAZA 5.0)
Identifier: 7.1.3.1
Parent bin: Coenzyme metabolism > molybdenum cofactor biosynthesis > molybdenum ion insertion

Genes assigned to this bin (1):
- LOC18050731 (molybdopterin biosynthesis protein CNX1)
